Isoleucine, leucine, valine biosynthesis in Candidatus Roseilinea

Genome GCA_025998955.1 (Chloroflexota); 10 of 11 orthologous groups present.

- IlvA, Threonine deaminase (COG1171; EC 4.3.1.19): KatS3mg053_2196 (BCX04258.1, 430 aa)
  L-threonine = 2-oxobutanoate + NH4(+)
- IlvB, Acetolactate synthase large subunit (COG0028; EC 2.2.1.6): KatS3mg053_0684 (BCX02746.1, 583 aa)
  2 pyruvate + H(+) = (2S)-2-acetolactate + CO2
- IlvH, Acetolactate synthase small subunit (COG0440; EC 2.2.1.6): KatS3mg053_0685 (BCX02747.1, 170 aa)
  2 pyruvate + H(+) = (2S)-2-acetolactate + CO2
- IlvC, Ketol-acid reductoisomerase (COG0059; EC 1.1.1.86): KatS3mg053_0686 (BCX02748.1, 339 aa)
  (1) (2R)-2,3-dihydroxy-3-methylbutanoate + NADP(+) = (2S)-2-acetolactate + NADPH + H(+). (2) (2R,3R)-2,3-dihydroxy-3-methylpentanoate + NADP(+) = (S)-2-ethyl-2-hydroxy-3-oxobutanoate + NADPH + H(+)
- IlvD, Dihydroxyacid dehydratase (COG0129; EC 4.2.1.9): KatS3mg053_0838 (BCX02900.1, 565 aa), KatS3mg053_1408 (BCX03470.1, 575 aa)
  (2R)-2,3-dihydroxy-3-methylbutanoate = 3-methyl-2-oxobutanoate + H2O
- LeuA, Isopropylmalate synthase (COG0119; EC 2.3.3.13): KatS3mg053_0689 (BCX02751.1, 529 aa), KatS3mg053_0698 (BCX02760.1, 528 aa), KatS3mg053_0856 (BCX02918.1, 309 aa), KatS3mg053_1086 (BCX03148.1, 443 aa)
  3-methyl-2-oxobutanoate + acetyl-CoA + H2O = (2S)-2-isopropylmalate + CoA + H(+)
- LeuC, 3-isopropylmalate dehydratase large subunit (COG0065; EC 4.2.1.33): KatS3mg053_0691 (BCX02753.1, 469 aa), KatS3mg053_0857 (BCX02919.1, 440 aa), KatS3mg053_3767 (BCX05829.1, 454 aa)
  (2R,3S)-3-isopropylmalate = (2S)-2-isopropylmalate
- LeuD, 3-isopropylmalate dehydratase small subunit (COG0066; EC 4.2.1.33): KatS3mg053_0693 (BCX02755.1, 196 aa), KatS3mg053_0858 (BCX02920.1, 170 aa), KatS3mg053_3651 (BCX05713.1, 200 aa)
  (2R,3S)-3-isopropylmalate = (2S)-2-isopropylmalate
- IlvE, Branched-chain amino acid aminotransferase (COG0115; EC 2.6.1.42): KatS3mg053_0509 (BCX02571.1, 358 aa), KatS3mg053_1751 (BCX03813.1, 284 aa)
  L-leucine + 2-oxoglutarate = 4-methyl-2-oxopentanoate + L-glutamate
- AspB, Alanine aminotransferase (COG0436; EC 2.6.1.2): KatS3mg053_0466 (BCX02528.1, 411 aa), KatS3mg053_0471 (BCX02533.1, 431 aa), KatS3mg053_0722 (BCX02784.1, 391 aa), KatS3mg053_2903 (BCX04965.1, 409 aa), KatS3mg053_3426 (BCX05488.1, 386 aa), KatS3mg053_3503 (BCX05565.1, 410 aa)
  L-alanine + 2-oxoglutarate = pyruvate + L-glutamate
Not found in this genome: TyrB (COG1448)
